EMBL GEMs Streptomyces thermoautotrophicus UBT1: Cell Envelope Biosynthesis
Organism: Streptomyces thermoautotrophicus UBT1
97 reactions and 42 genes.
The model file names no subsystems; reactions are grouped by the subsystem or pathway that their identifiers have in BiGG, VMH, KEGG or MetaCyc, so a group may be only a fragment of its pathway.

- Acetoacetyl-ACP + H+ + NADPH ⇌ (3R)-3-Hydroxyacyl-[acyl-carrier protein] + NADP+ in the cytosol. 3-oxoacyl-[acyl-carrier-protein] reductase (n-C4:0) (EC 1.1.1.100), encoded by WP_066887512.1 or WP_066892630.1 or WP_067068875.1.
- (3R)-3-Hydroxyacyl-[acyl-carrier protein] → But-2-enoyl-[acyl-carrier protein] + H2O in the cytosol. 3-hydroxyacyl-[acyl-carrier-protein] dehydratase (n-C4:0) (EC 4.2.1.58), no gene assigned.
- But-2-enoyl-[acyl-carrier protein] + H+ + NADPH → Butyryl-ACP (n-C4:0ACP) + NADP+ in the cytosol. Enoyl-[acyl-carrier-protein] reductase (NADPH) (n-C4:0) (EC 2.3.1.86), no gene assigned.
- Butyryl-ACP (n-C4:0ACP) + H+ + Malonyl-[acyl-carrier protein] → 3-Oxohexanoyl-[acyl-carrier protein] + Acyl carrier protein + CO2 in the cytosol. 3-oxoacyl-[acyl-carrier-protein] synthase (n-C6:0) (EC 2.3.1.86), encoded by WP_066890293.1 or WP_067068863.1 or WP_067071052.1.
- 3-Oxohexanoyl-[acyl-carrier protein] + H+ + NADPH ⇌ (R)-3-Hydroxyhexanoyl-[acyl-carrier protein] + NADP+ in the cytosol. 3-oxoacyl-[acyl-carrier-protein] reductase (n-C6:0) (EC 2.3.1.86), encoded by WP_066887512.1 or WP_066892630.1 or WP_067068875.1.
- (R)-3-Hydroxyhexanoyl-[acyl-carrier protein] → H2O + Trans-Hex-2-enoyl-[acyl-carrier protein] in the cytosol. 3-hydroxyacyl-[acyl-carrier-protein] dehydratase (n-C6:0) (EC 4.2.1.59), no gene assigned.
- H+ + NADH + Trans-Hex-2-enoyl-[acyl-carrier protein] → Hexanoyl-ACP (n-C6:0ACP) + NAD+ in the cytosol. Enoyl-[acyl-carrier-protein] reductase (NADH) (n-C6:0) (EC 2.3.1.-), no gene assigned.
- H+ + Hexanoyl-ACP (n-C6:0ACP) + Malonyl-[acyl-carrier protein] → 3-Oxooctanoyl-[acyl-carrier protein] + Acyl carrier protein + CO2 in the cytosol. 3-oxoacyl-[acyl-carrier-protein] synthase (n-C8:0) (EC 2.3.1.86), encoded by WP_066890293.1 or WP_067068863.1 or WP_067071052.1.
- 3-Oxooctanoyl-[acyl-carrier protein] + H+ + NADPH ⇌ (R)-3-Hydroxyoctanoyl-[acyl-carrier protein] + NADP+ in the cytosol. 3-oxoacyl-[acyl-carrier-protein] reductase (n-C8:0) (EC 2.3.1.86), encoded by WP_066887512.1 or WP_066892630.1 or WP_067068875.1.
- Acyl carrier protein + ATP + Tetradecanoate (n-C14:0) → AMP + Myristoyl-ACP (n-C14:0ACP) + Diphosphate in the cytosol. Acyl-[acyl-carrier-protein] synthetase (n-C14:0) (EC 6.2.1.20), encoded by WP_079046090.1.
- H+ + Malonyl-[acyl-carrier protein] + Myristoyl-ACP (n-C14:0ACP) → 3-Oxohexadecanoyl-[acyl-carrier protein] + Acyl carrier protein + CO2 in the cytosol. 3-oxoacyl-[acyl-carrier-protein] synthase (n-C16:0) (EC 2.3.1.86), encoded by WP_066890293.1 or WP_067068863.1 or WP_067071052.1.
- 3-Oxohexadecanoyl-[acyl-carrier protein] + H+ + NADPH ⇌ R-3-hydroxypalmitoyl-[acyl-carrier protein] + NADP+ in the cytosol. 3-oxoacyl-[acyl-carrier-protein] reductase (n-C16:0) (EC 2.3.1.86), encoded by WP_066887512.1 or WP_066892630.1 or WP_067068875.1.
- R-3-hydroxypalmitoyl-[acyl-carrier protein] → H2O + Trans-Hexadec-2-enoyl-[acyl-carrier protein] in the cytosol. 3-hydroxyacyl-[acyl-carrier-protein] dehydratase (n-C16:0) (EC 4.2.1.59), no gene assigned.
- H+ + NADH + Trans-Hexadec-2-enoyl-[acyl-carrier protein] → NAD+ + Palmitoyl-ACP (n-C16:0ACP) in the cytosol. Enoyl-[acyl-carrier-protein] reductase (NADH) (n-C16:0) (EC 1.3.1.9), no gene assigned.
- H+ + Malonyl-[acyl-carrier protein] + Palmitoyl-ACP (n-C16:0ACP) → 3-Oxooctadecanoyl-[acyl-carrier protein] + Acyl carrier protein + CO2 in the cytosol. 3-oxoacyl-[acyl-carrier-protein] synthase (n-C18:0) (EC 2.3.1.41), encoded by WP_066890293.1 or WP_067068863.1 or WP_067071052.1.
- 3-Oxooctadecanoyl-[acyl-carrier protein] + H+ + NADPH ⇌ (R)-3-Hydroxyoctadecanoyl-[acyl-carrier protein] + NADP+ in the cytosol. 3-oxoacyl-[acyl-carrier-protein] reductase (n-C18:0) (EC 1.1.1.100), encoded by WP_066887512.1 or WP_066892630.1 or WP_067068875.1.
- (R)-3-Hydroxyoctadecanoyl-[acyl-carrier protein] → H2O + Trans-octadec-2-enoyl-[acyl-carrier protein] in the cytosol. 3-hydroxyacyl-[acyl-carrier-protein] dehydratase (n-C18:0) (EC 4.2.1.61), no gene assigned.
- H+ + NADH + Trans-octadec-2-enoyl-[acyl-carrier protein] → NAD+ + Octadecanoyl-ACP (n-C18:0ACP) in the cytosol. Enoyl-[acyl-carrier-protein] reductase (NADH) (n-C18:0) (EC 1.3.1.9), no gene assigned.
- Acyl carrier protein + ATP + Tetradecenoate (n-C14:1) → AMP + Diphosphate + Cis-tetradec-7-enoyl-[acyl-carrier protein] (n-C14:1) in the cytosol. Acyl-[acyl-carrier-protein] synthetase  (n-C14:1) (EC 6.2.1.20), encoded by WP_079046090.1.
- H+ + Malonyl-[acyl-carrier protein] + Cis-tetradec-7-enoyl-[acyl-carrier protein] (n-C14:1) → 3-oxo-cis-palm-9-eoyl-[acyl-carrier protein] + Acyl carrier protein + CO2 in the cytosol. 3-oxoacyl-[acyl-carrier-protein] synthase (n-C16:1) (EC 2.3.1.41), encoded by WP_066890293.1.
- 3-oxo-cis-palm-9-eoyl-[acyl-carrier protein] + H+ + NADPH → (R)-3-hydroxy-cis-palm-9-eoyl-[acyl-carrier protein] + NADP+ in the cytosol. 3-oxoacyl-[acyl-carrier-protein] reductase (n-C16:1) (EC 1.1.1.100), encoded by WP_066887512.1 or WP_066892630.1 or WP_067068875.1.
- (R)-3-hydroxy-cis-palm-9-eoyl-[acyl-carrier protein] → H2O + Trans-3-cis-9-palmitoleoyl-[acyl-carrier protein] in the cytosol. 3-hydroxyacyl-[acyl-carrier-protein] dehydratase (n-C16:1) (EC 4.2.1.61), no gene assigned.
- H+ + NADH + Trans-3-cis-9-palmitoleoyl-[acyl-carrier protein] → Cis-hexadec-9-enoyl-[acyl-carrier protein] (n-C16:1) + NAD+ in the cytosol. Enoyl-[acyl-carrier-protein] reductase (NADH) (n-C16:1) (EC 1.3.1.9), no gene assigned.
- H+ + Cis-hexadec-9-enoyl-[acyl-carrier protein] (n-C16:1) + Malonyl-[acyl-carrier protein] → 3-oxo-cis-vacc-11-enoyl-[acyl-carrier protein] + Acyl carrier protein + CO2 in the cytosol. 3-oxoacyl-[acyl-carrier-protein] synthase (n-C18:1) (EC 2.3.1.179), encoded by WP_066890293.1 or WP_067068863.1 or WP_067071052.1.
- 3-oxo-cis-vacc-11-enoyl-[acyl-carrier protein] + H+ + NADPH → (R)-3-hydroxy-cis-vacc-11-enoyl-[acyl-carrier protein] + NADP+ in the cytosol. 3-oxoacyl-[acyl-carrier-protein] reductase (n-C18:1) (EC 1.1.1.100), encoded by WP_066887512.1 or WP_066892630.1 or WP_067068875.1.
- (R)-3-hydroxy-cis-vacc-11-enoyl-[acyl-carrier protein] → H2O + Trans-3-cis-11-vacceoyl-[acyl-carrier protein] in the cytosol. 3-hydroxyacyl-[acyl-carrier-protein] dehydratase (n-C18:1) (EC 4.2.1.61), no gene assigned.
- H+ + NADPH + Trans-3-cis-11-vacceoyl-[acyl-carrier protein] → NADP+ + Cis-octadec-11-enoyl-[acyl-carrier protein] (n-C18:1) in the cytosol. Enoyl-[acyl-carrier-protein] reductase (NADPH) (n-C18:1) (EC 1.3.1.10), no gene assigned.
- Acyl carrier protein + ATP + Hexadecanoate (n-C16:0) → AMP + Palmitoyl-ACP (n-C16:0ACP) + Diphosphate in the cytosol. Acyl-[acyl-carrier-protein] synthetase  (n-C16:0) (EC 6.2.1.20), encoded by WP_079046090.1.
- Acyl carrier protein + ATP + Hexadecenoate (n-C16:1) → AMP + Cis-hexadec-9-enoyl-[acyl-carrier protein] (n-C16:1) + Diphosphate in the cytosol. Acyl-[acyl-carrier-protein] synthetase  (n-C16:1), encoded by WP_079046090.1.
- Acyl carrier protein + ATP + Octadecenoate (n-C18:1) → AMP + Cis-octadec-11-enoyl-[acyl-carrier protein] (n-C18:1) + Diphosphate in the cytosol. Acyl-[acyl-carrier-protein] synthetase  (n-C18:1), encoded by WP_079046090.1.
- Acyl carrier protein + ATP + Octadecanoate (n-C18:0) → AMP + Octadecanoyl-ACP (n-C18:0ACP) + Diphosphate in the cytosol. Acyl-[acyl-carrier-protein] synthetase  (n-C18:0) (EC 6.2.1.20), encoded by WP_079046090.1.
- Acyl carrier protein + ATP + Dodecanoate (n-C12:0) → AMP + Dodecanoyl-ACP (n-C12:0ACP) + Diphosphate in the cytosol. Acyl-[acyl-carrier-protein] synthetase  (n-C12:0) (EC 6.2.1.), encoded by WP_079046090.1.
- Dodecanoyl-ACP (n-C12:0ACP) + H+ + Malonyl-[acyl-carrier protein] → 3-Oxotetradecanoyl-[acyl-carrier protein] + Acyl carrier protein + CO2 in the cytosol. 3-oxoacyl-[acyl-carrier-protein] synthase (n-C14:0) (EC 2.3.1.86), encoded by WP_066890293.1 or WP_067068863.1 or WP_067071052.1.
- 3-Oxotetradecanoyl-[acyl-carrier protein] + H+ + NADPH ⇌ (R)-3-Hydroxytetradecanoyl-[acyl-carrier protein] + NADP+ in the cytosol. 3-oxoacyl-[acyl-carrier-protein] reductase (n-C14:0) (EC 2.3.1.86), encoded by WP_066887512.1 or WP_066892630.1 or WP_067068875.1.
- Acyl carrier protein + ATP + Decanoate (n-C10:0) → AMP + Decanoyl-ACP (n-C10:0ACP) + Diphosphate in the cytosol. Acyl-[acyl-carrier-protein] synthetase  (n-C10:0) (EC 6.2.1.20), encoded by WP_079046090.1.
- Decanoyl-ACP (n-C10:0ACP) + H+ + Malonyl-[acyl-carrier protein] → 3-Oxododecanoyl-[acyl-carrier protein] + Acyl carrier protein + CO2 in the cytosol. 3-oxoacyl-[acyl-carrier-protein] synthase (n-C12:0) (EC 2.3.1.86), encoded by WP_066890293.1 or WP_067068863.1 or WP_067071052.1.
- 3-Oxododecanoyl-[acyl-carrier protein] + H+ + NADPH ⇌ (R)-3-Hydroxydodecanoyl-[acyl-carrier protein] + NADP+ in the cytosol. 3-oxoacyl-[acyl-carrier-protein] reductase (n-C12:0) (EC 2.3.1.86), encoded by WP_066887512.1 or WP_066892630.1 or WP_067068875.1.
- Acyl carrier protein + ATP + Octanoate (n-C8:0) → AMP + Octanoyl-ACP (n-C8:0ACP) + Diphosphate in the cytosol. Acyl-[acyl-carrier-protein] synthetase  (n-C8:0) (EC 6.2.1.), encoded by WP_079046090.1.
- H+ + Malonyl-[acyl-carrier protein] + Octanoyl-ACP (n-C8:0ACP) → 3-Oxodecanoyl-[acyl-carrier protein] + Acyl carrier protein + CO2 in the cytosol. 3-oxoacyl-[acyl-carrier-protein] synthase (n-C10:0) (EC 2.3.1.86), encoded by WP_066890293.1 or WP_067068863.1 or WP_067071052.1.
- 3-Oxodecanoyl-[acyl-carrier protein] + H+ + NADPH ⇌ (R)-3-Hydroxydecanoyl-[acyl-carrier protein] + NADP+ in the cytosol. 3-oxoacyl-[acyl-carrier-protein] reductase (n-C10:0) (EC 2.3.1.86), encoded by WP_066887512.1 or WP_066892630.1 or WP_067068875.1.
- (R)-3-Hydroxydecanoyl-[acyl-carrier protein] → H2O + Trans-Dec-2-enoyl-[acyl-carrier protein] in the cytosol. 3-hydroxyacyl-[acyl-carrier-protein] dehydratase (n-C10:0) (EC 4.2.1.59), no gene assigned.
- Trans-Dec-2-enoyl-[acyl-carrier protein] ⇌ Cis-dec-3-enoyl-[acyl-carrier protein] (n-C10:1) in the cytosol. Trans-2-decenoyl-ACP isomerase, no gene assigned.
- Cis-dec-3-enoyl-[acyl-carrier protein] (n-C10:1) + H+ + Malonyl-[acyl-carrier protein] → 3-oxo-cis-dodec-5-enoyl-[acyl-carrier protein] + Acyl carrier protein + CO2 in the cytosol. 3-oxoacyl-[acyl-carrier-protein] synthase (n-C12:1) (EC 2.3.1.41), encoded by WP_066890293.1.
- 3-oxo-cis-dodec-5-enoyl-[acyl-carrier protein] + H+ + NADPH → (R)-3-hydroxy-cis-dodec-5-enoyl-[acyl-carrier protein] + NADP+ in the cytosol. 3-oxoacyl-[acyl-carrier-protein] reductase (n-C12:1) (EC 1.1.1.100), encoded by WP_066887512.1 or WP_066892630.1 or WP_067068875.1.
- (R)-3-hydroxy-cis-dodec-5-enoyl-[acyl-carrier protein] → H2O + Trans-3-cis-5-dodecenoyl-[acyl-carrier protein] in the cytosol. 3-hydroxyacyl-[acyl-carrier-protein] dehydratase (n-C12:1) (EC 4.2.1.61), no gene assigned.
- H+ + NADPH + Trans-3-cis-5-dodecenoyl-[acyl-carrier protein] → Cis-dodec-5-enoyl-[acyl-carrier protein] (n-C12:1) + NADP+ in the cytosol. Enoyl-[acyl-carrier-protein] reductase (NADPH) (n-C12:1) (EC 1.3.1.10), no gene assigned.
- Cis-dodec-5-enoyl-[acyl-carrier protein] (n-C12:1) + H+ + Malonyl-[acyl-carrier protein] → 3-oxo-cis-myristol-7-eoyl-[acyl-carrier protein] + Acyl carrier protein + CO2 in the cytosol. 3-oxoacyl-[acyl-carrier-protein] synthase (n-C14:1) (EC 2.3.1.41), encoded by WP_066890293.1.
- 3-oxo-cis-myristol-7-eoyl-[acyl-carrier protein] + H+ + NADPH → (R)-3-hydroxy-cis-myristol-7-eoyl-[acyl-carrier protein] + NADP+ in the cytosol. 3-oxoacyl-[acyl-carrier-protein] reductase (n-C14:1) (EC 1.1.1.100), encoded by WP_066887512.1 or WP_066892630.1 or WP_067068875.1.
- (R)-3-hydroxy-cis-myristol-7-eoyl-[acyl-carrier protein] → H2O + Trans-3-cis-7-myristoleoyl-[acyl-carrier protein] in the cytosol. 3-hydroxyacyl-[acyl-carrier-protein] dehydratase (n-C14:1) (EC 4.2.1.61), no gene assigned.
- H+ + NADH + Trans-3-cis-7-myristoleoyl-[acyl-carrier protein] → NAD+ + Cis-tetradec-7-enoyl-[acyl-carrier protein] (n-C14:1) in the cytosol. Enoyl-[acyl-carrier-protein] reductase (NADH) (n-C14:1) (EC 1.3.1.9), no gene assigned.
- 2 D-Alanine + ATP ⇌ ADP + D-Alanyl-D-alanine + H+ + Phosphate in the cytosol. D-alanine-D-alanine ligase (reversible) (EC 6.3.2.4), encoded by WP_066883088.1 or WP_066885334.1.
- D-Alanyl-D-alanine + ATP + UDP-N-acetylmuramoyl-L-alanyl-D-gamma-glutamyl-meso-2,6-diaminopimelate → ADP + H+ + Phosphate + UDP-N-acetylmuramoyl-L-alanyl-D-glutamyl-meso-2,6-diaminopimeloyl-D-alanyl-D-alanine in the cytosol. UDP-N-acetylmuramoyl-L-alanyl-D-glutamyl-meso-2,6-diaminopimeloyl-D-alanyl-D-alanine synthetase (EC 6.3.2.10), encoded by WP_066888168.1.
- Undecaprenyl phosphate + UDP-N-acetylmuramoyl-L-alanyl-D-glutamyl-meso-2,6-diaminopimeloyl-D-alanyl-D-alanine → Undecaprenyl-diphospho-N-acetylmuramoyl-L-alanyl-D-glutamyl-meso-2,6-diaminopimeloyl-D-alanyl-D-alanine + UMP in the cytosol. Phospho-N-acetylmuramoyl-pentapeptide-transferase (meso-2,6-diaminopimelate) (EC 2.7.8.13), encoded by WP_066888166.1.
- UDP-N-acetyl-D-glucosamine + Undecaprenyl-diphospho-N-acetylmuramoyl-L-alanyl-D-glutamyl-meso-2,6-diaminopimeloyl-D-alanyl-D-alanine → H+ + Undecaprenyl-diphospho-N-acetylmuramoyl-(N-acetylglucosamine)-L-ala-D-glu-meso-2,6-diaminopimeloyl-D-ala-D-ala + UDP in the cytosol. UDP-N-acetylglucosamine-N-acetylmuramyl-(pentapeptide)pyrophosphoryl-undecaprenol N-acetylglucosamine transferase (EC 2.4.1.227), encoded by WP_066888160.1.
- Undecaprenyl-diphospho-N-acetylmuramoyl-(N-acetylglucosamine)-L-ala-D-glu-meso-2,6-diaminopimeloyl-D-ala-D-ala [cytosol] ⇌ Undecaprenyl-diphospho-N-acetylmuramoyl-(N-acetylglucosamine)-L-ala-D-glu-meso-2,6-diaminopimeloyl-D-ala-D-ala [extracellular space]. PBP substrate translocator, encoded by WP_066887797.1.
- Two linked disacharide pentapeptide murein units (uncrosslinked, middle of chain) + Undecaprenyl-diphospho-N-acetylmuramoyl-(N-acetylglucosamine)-L-ala-D-glu-meso-2,6-diaminopimeloyl-D-ala-D-ala → H+ + Three linked disacharide pentapeptide murein units (uncrosslinked, middle of chain) + Undecaprenyl diphosphate in the extracellular space. Murein polymerizing transglycosylase 2 (three linked units), encoded by WP_067071110.1.
- Three linked disacharide pentapeptide murein units (uncrosslinked, middle of chain) → 2 D-Alanine + Three disacharide linked murein units (pentapeptide crosslinked tetrapeptide (A2pm->D-ala) tetrapeptide corsslinked tetrapeptide (A2pm->D-ala)) (middle of chain) in the extracellular space. Murein crosslinking transpeptidase 1A:(A2pm->D-ala) (periplasm), encoded by WP_067071110.1.
- 2 Undecaprenyl-diphospho-N-acetylmuramoyl-(N-acetylglucosamine)-L-ala-D-glu-meso-2,6-diaminopimeloyl-D-ala-D-ala → 2 H+ + Two linked disacharide pentapeptide murein units (uncrosslinked, middle of chain) + 2 Undecaprenyl diphosphate in the extracellular space. Murein polymerizing transglycosylase, encoded by WP_067071110.1.
- Two linked disacharide pentapeptide murein units (uncrosslinked, middle of chain) → D-Alanine + Two disacharide linked murein units, pentapeptide crosslinked tetrapeptide (A2pm->D-ala) (middle of chain) in the extracellular space. Murein crosslinking transpeptidase 1A:(A2pm->D-ala) (periplasm), encoded by WP_067071110.1.
- Two linked disacharide pentapeptide murein units (uncrosslinked, middle of chain) → D-Alanyl-D-alanine + Two disacharide linked murein units, pentapeptide corsslinked tripeptide (A2pm->A2pm) (middle of chain) in the extracellular space. Murein crosslinking transpeptidase 1B:(A2pm->A2pm) (periplasm), encoded by WP_067071110.1.
- Ethanolamine → Acetaldehyde + Ammonium in the cytosol. Ethanolamine ammonia-lyase (EC 4.3.1.7), no gene assigned.
- ATP [cytosol] + CoA [cytosol] + Decanoate (n-C10:0) [periplasm] + H+ [periplasm] → AMP [cytosol] + Decanoyl-CoA (n-C10:0CoA) [cytosol] + H+ [cytosol] + Diphosphate [cytosol]. Fatty-acid-CoA ligase (decanoate transport via vectoral Co-A coupling), encoded by WP_066889691.1 or WP_066889779.1 or WP_066891510.1 or WP_067068204.1 or WP_067068744.1 or WP_067071658.1.
- Decanoyl-CoA (n-C10:0CoA) + H2O → CoA + Decanoate (n-C10:0) + H+ in the cytosol. Fatty-acid-CoA thioesterase (decanoate) (EC 3.1.2.2), encoded by WP_066890395.1.
- ATP [cytosol] + CoA [cytosol] + Dodecanoate (n-C12:0) [periplasm] + H+ [periplasm] → AMP [cytosol] + Dodecanoyl-CoA (n-C12:0CoA) [cytosol] + H+ [cytosol] + Diphosphate [cytosol]. Fatty-acid-CoA ligase (dodecanoate transport via vectoral Co-A coupling), encoded by WP_066889691.1 or WP_066889779.1 or WP_066891510.1 or WP_067068204.1 or WP_067068744.1 or WP_067071658.1.
- Dodecanoyl-CoA (n-C12:0CoA) + H2O → CoA + Dodecanoate (n-C12:0) + H+ in the cytosol. Fatty-acid-CoA thioesterase (dodecanoate) (EC 3.1.2.2), encoded by WP_066890395.1.
- ATP [cytosol] + CoA [cytosol] + H+ [periplasm] + Tetradecanoate (n-C14:0) [periplasm] → AMP [cytosol] + H+ [cytosol] + Diphosphate [cytosol] + Tetradecanoyl-CoA (n-C14:0CoA) [cytosol]. Fatty-acid-CoA ligase (tetradecanoate transport via vectoral Co-A coupling), encoded by WP_066889691.1 or WP_066889779.1 or WP_066891510.1 or WP_067068204.1 or WP_067068744.1 or WP_067071658.1.
- H2O + Tetradecanoyl-CoA (n-C14:0CoA) → CoA + H+ + Tetradecanoate (n-C14:0) in the cytosol. Fatty-acid-CoA thioesterase (tetradecanoate) (EC 3.1.2.2), encoded by WP_066889380.1 or WP_066890395.1.
- ATP [cytosol] + CoA [cytosol] + H+ [periplasm] + Tetradecenoate (n-C14:1) [periplasm] → AMP [cytosol] + H+ [cytosol] + Diphosphate [cytosol] + Tetradecenoyl-CoA (n-C14:1CoA) [cytosol]. Fatty-acid-CoA ligase (tetradecenoate transport via vectoral Co-A coupling), encoded by WP_066891510.1 or WP_067068204.1 or WP_067068744.1 or WP_067071658.1.
- H2O + Tetradecenoyl-CoA (n-C14:1CoA) → CoA + H+ + Tetradecenoate (n-C14:1) in the cytosol. Fatty-acid-CoA thioesterase (tetradecenoate), encoded by WP_066890395.1.
- ATP [cytosol] + CoA [cytosol] + H+ [periplasm] + Hexadecanoate (n-C16:0) [periplasm] → AMP [cytosol] + H+ [cytosol] + Palmitoyl-CoA (n-C16:0CoA) [cytosol] + Diphosphate [cytosol]. Fatty-acid-CoA ligase (hexadecanoate transport via vectoral Co-A coupling), encoded by WP_066889691.1 or WP_066889779.1 or WP_066891510.1 or WP_067068204.1 or WP_067068744.1 or WP_067071658.1.
- H2O + Palmitoyl-CoA (n-C16:0CoA) → CoA + H+ + Hexadecanoate (n-C16:0) in the cytosol. Fatty-acid-CoA thioesterase (hexadecanoate) (EC 3.1.2.22), encoded by WP_066889380.1 or WP_066890395.1.
- ATP [cytosol] + CoA [cytosol] + H+ [periplasm] + Hexadecenoate (n-C16:1) [periplasm] → AMP [cytosol] + H+ [cytosol] + Hexadecenoyl-CoA (n-C16:1CoA) [cytosol] + Diphosphate [cytosol]. Fatty-acid-CoA ligase (hexadecenoate transport via vectoral Co-A coupling), encoded by WP_066891510.1 or WP_067068204.1 or WP_067068744.1 or WP_067071658.1.
- H2O + Hexadecenoyl-CoA (n-C16:1CoA) → CoA + H+ + Hexadecenoate (n-C16:1) in the cytosol. Fatty-acid-CoA thioesterase (hexadecenoate), encoded by WP_066889380.1 or WP_066890395.1.
- ATP [cytosol] + CoA [cytosol] + H+ [periplasm] + Octadecanoate (n-C18:0) [periplasm] → AMP [cytosol] + H+ [cytosol] + Diphosphate [cytosol] + Stearoyl-CoA (n-C18:0CoA) [cytosol]. Fatty-acid-CoA ligase (octadecanoate transport via vectoral Co-A coupling), encoded by WP_066891510.1 or WP_067068204.1 or WP_067068744.1 or WP_067071658.1.
- H2O + Stearoyl-CoA (n-C18:0CoA) → CoA + H+ + Octadecanoate (n-C18:0) in the cytosol. Fatty-acid-CoA thioesterase (octadecanoate) (EC 3.1.2.2), encoded by WP_066890395.1.
- ATP [cytosol] + CoA [cytosol] + H+ [periplasm] + Octadecenoate (n-C18:1) [periplasm] → AMP [cytosol] + H+ [cytosol] + Octadecenoyl-CoA (n-C18:1CoA) [cytosol] + Diphosphate [cytosol]. Fatty-acid-CoA ligase (octadecenoate transport via vectoral Co-A coupling), encoded by WP_066891510.1 or WP_067068204.1 or WP_067068744.1 or WP_067071658.1.
- H2O + Octadecenoyl-CoA (n-C18:1CoA) → CoA + H+ + Octadecenoate (n-C18:1) in the cytosol. Fatty-acid-CoA thioesterase (octadecenoate), encoded by WP_066890395.1.
- ATP [cytosol] + CoA [cytosol] + H+ [periplasm] + Hexanoate (n-C6:0) [periplasm] → AMP [cytosol] + H+ [cytosol] + Hexanoyl-CoA (n-C6:0CoA) [cytosol] + Diphosphate [cytosol]. Fatty-acid-CoA ligase (hexanoate transport via vectoral Co-A coupling), encoded by WP_066889691.1 or WP_066889779.1 or WP_066891510.1 or WP_067068204.1 or WP_067068744.1 or WP_067071658.1.
- H2O + Hexanoyl-CoA (n-C6:0CoA) → CoA + H+ + Hexanoate (n-C6:0) in the cytosol. Fatty-acid-CoA thioesterase (hexanoate), encoded by WP_066890395.1.
- ATP [cytosol] + CoA [cytosol] + H+ [periplasm] + Octanoate (n-C8:0) [periplasm] → AMP [cytosol] + H+ [cytosol] + Octanoyl-CoA (n-C8:0CoA) [cytosol] + Diphosphate [cytosol]. Fatty-acid-CoA ligase (octanoate transport via vectoral Co-A coupling), encoded by WP_066889691.1 or WP_066889779.1 or WP_066891510.1 or WP_067068204.1 or WP_067068744.1 or WP_067071658.1.
- H2O + Octanoyl-CoA (n-C8:0CoA) → CoA + H+ + Octanoate (n-C8:0) in the cytosol. Fatty-acid-CoA thioesterase (octanoate), encoded by WP_066890395.1.
- Acetyl-CoA + D-Glucosamine 1-phosphate → N-Acetyl-D-glucosamine 1-phosphate + CoA + H+ in the cytosol. Glucosamine-1-phosphate N-acetyltransferase (EC 2.3.1.157), encoded by WP_079046295.1.
- N-Acetyl-D-glucosamine 1-phosphate + H+ + UTP → Diphosphate + UDP-N-acetyl-D-glucosamine in the cytosol. UDP-N-acetylglucosamine diphosphorylase (EC 2.7.7.23), encoded by WP_079046295.1.
- Phosphoenolpyruvate + UDP-N-acetyl-D-glucosamine → Phosphate + UDP-N-acetyl-3-O-(1-carboxyvinyl)-D-glucosamine in the cytosol. UDP-N-acetylglucosamine 1-carboxyvinyltransferase (EC 2.5.1.7), encoded by WP_066885083.1 or WP_066889099.1.
- H+ + NADPH + UDP-N-acetyl-3-O-(1-carboxyvinyl)-D-glucosamine → NADP+ + UDP-N-acetylmuramate in the cytosol. UDP-N-acetylenolpyruvoylglucosamine reductase (EC 1.3.1.98), encoded by WP_067070446.1.
- L-Alanine + ATP + UDP-N-acetylmuramate → ADP + H+ + Phosphate + UDP-N-acetylmuramoyl-L-alanine in the cytosol. UDP-N-acetylmuramoyl-L-alanine synthetase (EC 6.3.2.8), encoded by WP_066888158.1.
- ATP + D-Glutamate + UDP-N-acetylmuramoyl-L-alanine → ADP + H+ + Phosphate + UDP-N-acetylmuramoyl-L-alanyl-D-glutamate in the cytosol. UDP-N-acetylmuramoyl-L-alanyl-D-glutamate synthetase (EC 6.3.2.9), encoded by WP_067071073.1.
- Meso-2,6-Diaminoheptanedioate + ATP + UDP-N-acetylmuramoyl-L-alanyl-D-glutamate → ADP + H+ + Phosphate + UDP-N-acetylmuramoyl-L-alanyl-D-gamma-glutamyl-meso-2,6-diaminopimelate in the cytosol. UDP-N-acetylmuramoyl-L-alanyl-D-glutamyl-meso-2,6-diaminopimelate synthetase (EC 6.3.2.13), encoded by WP_079101946.1.
- D-Glucose 1-phosphate + H+ + UTP → Diphosphate + UDPglucose in the cytosol. UTP-glucose-1-phosphate uridylyltransferase (irreversible) (EC 2.7.7.9), encoded by WP_066884012.1 or WP_067068344.1.
- H2O + 2 NAD+ + UDPglucose → 3 H+ + 2 NADH + UDP-D-glucuronate in the cytosol. UDPglucose 6-dehydrogenase (EC 1.1.1.22), encoded by WP_067070129.1 or WP_079045794.1 or WP_079045986.1.
- D-Fructose 6-phosphate + L-Glutamine → D-Glucosamine 6-phosphate + L-Glutamate in the cytosol. Glutamine-fructose-6-phosphate transaminase (EC 2.6.1.16), encoded by WP_067069767.1 or WP_067070387.1.
- D-Glucosamine 1-phosphate ⇌ D-Glucosamine 6-phosphate in the cytosol. Phosphoglucosamine mutase (EC 5.4.2.10), no gene assigned.
- D-Glutamate ⇌ L-Glutamate in the cytosol. Glutamate racemase (EC 5.1.1.3), encoded by WP_066889079.1.
- H2O + 1D-myo-Inositol 1-phosphate → Myo-Inositol + Phosphate in the cytosol. Myo-inositol 1-phosphatase (EC 3.1.3.25), encoded by WP_066886568.1 or WP_066888141.1.
- H2O + Undecaprenyl diphosphate → H+ + Phosphate + Undecaprenyl phosphate in the cytosol. Undecaprenyl-diphosphatase, encoded by WP_067071576.1.
- GDP-D-mannose + H2O → GMP + 2 H+ + D-Mannose 1-phosphate in the cytosol. GDP-mannose phyrophosphatase (EC 3.6.1.21), no gene assigned.
- GDP + H+ + D-Mannose 1-phosphate → GDP-D-mannose + Phosphate in the cytosol. Mannose-1-phosphate guanylyltransferase (GDP) (EC 2.7.7.22), encoded by WP_066889312.1 or WP_067069302.1.

Genes: WP_066887512.1, WP_066892630.1, WP_067068875.1, WP_066890293.1, WP_067068863.1, WP_067071052.1, WP_079046090.1, WP_066883088.1, WP_066885334.1, WP_066890395.1, WP_066889380.1, WP_066889691.1, WP_066889779.1, WP_066891510.1, WP_067068204.1, WP_067068744.1, WP_067071658.1, WP_079046295.1, WP_066884012.1, WP_067068344.1, WP_067069767.1, WP_067070387.1, WP_066889079.1, WP_066889312.1, WP_067069302.1, WP_067071110.1, WP_066886568.1, WP_066888141.1, WP_066888166.1, WP_079101946.1, WP_066887797.1, WP_066885083.1, WP_066889099.1, WP_066888160.1, WP_067071073.1, WP_066888158.1, WP_067070446.1, WP_067071576.1, WP_067070129.1, WP_079045794.1, WP_079045986.1, WP_066888168.1